Glycolysis in Komagataella phaffii GS115

Class: Carbohydrate degradation. Proteins placed by automatic annotation (unreviewed entries).

Sub-pathway: D-glyceraldehyde 3-phosphate and glycerone phosphate from D-glucose
Step 1 of 4: hexokinase (EC 2.7.1.1); glucokinase (EC 2.7.1.2). Genes: PAS_chr1-4_0561 (C4QYU3), PAS_chr3_1192 (C4R4M0)
  D-glucose + ATP = D-glucose 6-phosphate + ADP + H(+) [RHEA:17825]
  a D-hexose + ATP = a D-hexose 6-phosphate + ADP + H(+) [RHEA:22740]
  D-fructose + ATP = D-fructose 6-phosphate + ADP + H(+) [RHEA:16125]
Step 2 of 4: glucose-6-phosphate isomerase (EC 5.3.1.9). Genes: pgi (PAS_chr3_0456, C4R4L7)
  alpha-D-glucose 6-phosphate = beta-D-fructose 6-phosphate [RHEA:11816]
Step 4 of 4: fructose-bisphosphate aldolase (EC 4.1.2.13). Genes: PAS_chr1-1_0072 (C4QW09), PAS_chr1-1_0319 (C4QWS2)
  beta-D-fructose 1,6-bisphosphate = D-glyceraldehyde 3-phosphate + dihydroxyacetone phosphate [RHEA:14729]

Sub-pathway: D-glyceraldehyde 3-phosphate from glycerone phosphate
Step 1 of 1: triose-phosphate isomerase (EC 5.3.1.1). Genes: PAS_chr3_0951 (C4R626)
  D-glyceraldehyde 3-phosphate = dihydroxyacetone phosphate [RHEA:18585]

Sub-pathway: pyruvate from D-glyceraldehyde 3-phosphate
Step 1 of 5: glyceraldehyde-3-phosphate dehydrogenase (phosphorylating) (EC 1.2.1.12); glyceraldehyde-3-phosphate dehydrogenase (NAD(P)(+)) (phosphorylating) (EC 1.2.1.59). Genes: PAS_chr2-1_0437 (C4R0P1)
  D-glyceraldehyde 3-phosphate + phosphate + NAD(+) = (2R)-3-phospho-glyceroyl phosphate + NADH + H(+) [RHEA:10300]
Step 3 of 5: phosphoglycerate mutase (2,3-diphosphoglycerate-dependent) (EC 5.4.2.11); phosphoglycerate mutase (2,3-diphosphoglycerate-independent) (EC 5.4.2.12). Genes: PAS_chr3_0693 (C4R5A6), PAS_chr3_0826 (C4R5P4)
  (2R)-2-phosphoglycerate = (2R)-3-phosphoglycerate [RHEA:15901]
Step 4 of 5: phosphopyruvate hydratase (EC 4.2.1.11). Genes: PAS_chr3_0082 (C4R3H8)
  (2R)-2-phosphoglycerate = phosphoenolpyruvate + H2O [RHEA:10164]
Step 5 of 5: pyruvate kinase (EC 2.7.1.40). Genes: PAS_chr2-1_0769 (C4R1P9)
  pyruvate + ATP = phosphoenolpyruvate + ADP + H(+) [RHEA:18157]

Not placed at a step:
Other members. Genes: PAS_chr1-4_0447 (C4QYH5), PAS_chr4_0624 (C4R8F9)
